Organism: Brassica napus
Source: MapMan bin assignment (PLAZA 5.0)

Component SPT16 (4):
A09p28550, C03p35150, A03p29090, C09p36110

Component SSRP (4):
A06p40380 C02p54860 A02p36020 C07p37670

MapMan bin: Chromatin organisation > histone chaperone activities > FACT histone chaperone complex
Identifier: 12.2.2
Parent bin: Chromatin organisation > histone chaperone activities
Child terms with annotated genes: Chromatin organisation > histone chaperone activities > FACT histone chaperone complex > component SPT16 (4); Chromatin organisation > histone chaperone activities > FACT histone chaperone complex > component SSRP (4)
